Pentose phosphate pathway in Candidatus Photodesmus katoptron Akat1

Class: Carbohydrate degradation. Proteins placed by automatic annotation (unreviewed entries).

Sub-pathway: D-ribose 5-phosphate from D-ribulose 5-phosphate (non-oxidative stage)
Step 1 of 1: ribose-5-phosphate isomerase (EC 5.3.1.6). Genes: rpiA (O1U_0608, S3EGN2)
  aldehydo-D-ribose 5-phosphate = D-ribulose 5-phosphate [RHEA:14657]

Sub-pathway: D-glyceraldehyde 3-phosphate and beta-D-fructose 6-phosphate from D-ribose 5-phosphate and D-xylulose 5-phosphate (non-oxidative stage)
Step 2 of 3: transaldolase (EC 2.2.1.2). Genes: tal (O1U_0055, S3E070)
  D-sedoheptulose 7-phosphate + D-glyceraldehyde 3-phosphate = D-erythrose 4-phosphate + beta-D-fructose 6-phosphate [RHEA:17053]
